Methionine biosynthesis in Deefgea piscis D17

Genome GCF_013284055.1 (Betaproteobacteria); 7 of 10 orthologous groups present.

- ThrA, Homoserine dehydrogenase (COG0460; EC 1.1.1.3): HQN60_RS09245 (WP_173533372.1, 437 aa)
  (1) L-homoserine + NAD(+) = L-aspartate 4-semialdehyde + NADH + H(+). (2) L-homoserine + NADP(+) = L-aspartate 4-semialdehyde + NADPH + H(+)
- MetC, Cystathionine gamma-synthase (COG0626; EC 2.5.1.48): HQN60_RS12260 (WP_173533915.1, 390 aa)
  O-succinyl-L-homoserine + L-cysteine = L,L-cystathionine + succinate + H(+)
- MET2, Homoserine O-acetyltransferase (COG2021; EC 2.3.1.31): HQN60_RS07200 (WP_173533004.1, 376 aa)
  L-homoserine + acetyl-CoA = O-acetyl-L-homoserine + CoA
- MetE, Methionine synthase II (cobalamin-independent) (COG0620; EC 2.1.1.14): HQN60_RS08915 (WP_173533317.1, 787 aa)
  5-methyltetrahydropteroyltri-L-glutamate + L-homocysteine = tetrahydropteroyltri-L-glutamate + L-methionine
- MetH1, Methionine synthase I (cobalamin-dependent), methyltransferase domain (COG0646; EC 2.1.1.13): HQN60_RS06205 (WP_173532832.1, 1250 aa)
  (6S)-5-methyl-5,6,7,8-tetrahydrofolate + L-homocysteine = (6S)-5,6,7,8-tetrahydrofolate + L-methionine
- MetH2, Methionine synthase I, cobalamin-binding domain (COG1410; EC 2.1.1.13): HQN60_RS06205 (WP_173532832.1, 1250 aa)
  (6S)-5-methyl-5,6,7,8-tetrahydrofolate + L-homocysteine = (6S)-5,6,7,8-tetrahydrofolate + L-methionine
- MetK, S-adenosylmethionine synthetase (COG0192; EC 2.5.1.6): HQN60_RS07045 (WP_173532977.1, 390 aa)
  L-methionine + ATP + H2O = S-adenosyl-L-methionine + phosphate + diphosphate
Not found in this genome: MetA (COG1897), MET17 (COG2873), MetK2 (COG1812)
